Organism: Ruminiclostridium cellulolyticum H10. Proteins placed by automatic annotation (unreviewed entries).

Sub-pathway: 5-aminolevulinate from L-glutamyl-tRNA(Glu)
Step 1 of 2: glutamyl-tRNA reductase (EC 1.2.1.70). Genes: hemA (Ccel_1274, B8I0Q5)
  (S)-4-amino-5-oxopentanoate + tRNA(Glu) + NADP(+) = L-glutamyl-tRNA(Glu) + NADPH + H(+) [RHEA:12344]

Sub-pathway: coproporphyrinogen-III from 5-aminolevulinate
Step 1 of 4: porphobilinogen synthase (EC 4.2.1.24). Genes: Ccel_1279 (B8I0R0)
  2 5-aminolevulinate = porphobilinogen + 2 H2O + H(+) [RHEA:24064]

Pathway: protoporphyrin-IX biosynthesis (porphyrin-containing compound metabolism) in Ruminiclostridium cellulolyticum H10.
